A KEGG organism pathway
Organism: Mycoplasma crocodyli (Prokaryotes > Bacteria > Mycoplasmatota > Mycoplasma)
Genes are placed on KEGG's reference pathway by orthology. The organism may not use every step.

[Reaction sequence 1 (genes listed for only part of it)]
1. Tetrahydrofolate <=> 5,10-Methylenetetrahydrofolate. 5,10-Methylenetetrahydrofolate + Glycine + H2O <=> Tetrahydrofolate + L-Serine (R00945, EC 2.1.2.1). Catalysed by glycine hydroxymethyltransferase: glyA (MCRO_0311).
2. 5,10-Methylenetetrahydrofolate <=> 5,10-Methenyltetrahydrofolate. 5,10-Methylenetetrahydrofolate + NADP+ <=> 5,10-Methenyltetrahydrofolate + NADPH (R01220, EC 1.5.1.5). Catalysed by methylenetetrahydrofolate dehydrogenase (NADP+) / methenyltetrahydrofolate cyclohydrolase: folD (MCRO_0544).
3. 5,10-Methenyltetrahydrofolate <=> 10-Formyltetrahydrofolate. 5,10-Methenyltetrahydrofolate + H2O <=> 10-Formyltetrahydrofolate + H+ (R01655, EC 3.5.4.9). Catalysed by methylenetetrahydrofolate dehydrogenase (NADP+) / methenyltetrahydrofolate cyclohydrolase: folD.
4. 10-Formyltetrahydrofolate <=> Tetrahydrofolate. Reaction R00943. No gene is listed for this step.

[Further reactions]
* 5,10-Methylenetetrahydrofolate <=> Dihydrofolate. dUMP + 5,10-Methylenetetrahydrofolate <=> Dihydrofolate + dTMP (R02101, EC 2.1.1.45). Catalysed by thymidylate synthase: thyA (MCRO_0751).
* Dihydrofolate <=> Tetrahydrofolate. Tetrahydrofolate + NAD+ <=> Dihydrofolate + NADH + H+ (R00936, EC 1.5.1.3). Catalysed by dihydrofolate reductase: folA (MCRO_0750).
* Dihydrofolate <=> Tetrahydrofolate. Tetrahydrofolate + NADP+ <=> Dihydrofolate + NADPH + H+ (R00939, EC 1.5.1.3). Catalysed by dihydrofolate reductase: folA.
* 10-Formyltetrahydrofolate => Tetrahydrofolate. L-Methionyl-tRNA + 10-Formyltetrahydrofolate <=> Tetrahydrofolate + N-Formylmethionyl-tRNA (R03940, EC 2.1.2.9). Catalysed by methionyl-tRNA formyltransferase: fmt (MCRO_0559).
* Folate => Tetrahydrofolate. Tetrahydrofolate + 2 NAD+ <=> Folate + 2 NADH + 2 H+ (R00937, EC 1.5.1.3). Catalysed by dihydrofolate reductase: folA.
* Folate => Tetrahydrofolate. Tetrahydrofolate + 2 NADP+ <=> Folate + 2 NADPH + 2 H+ (R00940, EC 1.5.1.3). Catalysed by dihydrofolate reductase: folA.
* Folate <=> Dihydrofolate. Dihydrofolate + NAD+ <=> Folate + NADH + H+ (R02235, EC 1.5.1.3). Catalysed by dihydrofolate reductase: folA.
* Folate <=> Dihydrofolate. Dihydrofolate + NADP+ <=> Folate + NADPH + H+ (R02236, EC 1.5.1.3). Catalysed by dihydrofolate reductase: folA.

This pathway is One carbon pool by folate - Mycoplasma crocodyli.
KEGG pathway mcd00670
Class: Metabolism > Metabolism of cofactors and vitamins
